A KEGG organism pathway
Organism: Sulfurimonas lithotrophica (Prokaryotes > Bacteria > Campylobacterota > Sulfurimonas)
The steps and any description are KEGG's general ones. This genome's genes are matched to them by orthology.

Genes:
FJR48_06595: D-alanine--D-alanine ligase [K01921; EC 6.3.2.4]
FJR48_09365: alanine racemase [K01775; EC 5.1.1.1]
FJR48_06585: UDP-N-acetylmuramoyl-tripeptide--D-alanyl-D-alanine ligase [K01929; EC 6.3.2.10]
FJR48_08735: phospho-N-acetylmuramoyl-pentapeptide-transferase [K01000; EC 2.7.8.13]
murG (FJR48_01550): undecaprenyldiphospho-muramoylpentapeptide beta-N-acetylglucosaminyltransferase [K02563; EC 2.4.1.227]

Name of this pathway: Vancomycin resistance - Sulfurimonas lithotrophica
KEGG pathway sulg01502
Class: Human Diseases > Drug resistance: antimicrobial
